(R)-mevalonate biosynthesis in Colletotrichum musicola

Class: Metabolic intermediate biosynthesis. Proteins placed by automatic annotation (unreviewed entries).

Sub-pathway: (R)-mevalonate from acetyl-CoA
Step 3 of 3: hydroxymethylglutaryl-CoA reductase (NADPH) (EC 1.1.1.34). Genes: CMUS01_10502 (A0A8H6K3P1)
  (R)-mevalonate + 2 NADP(+) + CoA = (3S)-3-hydroxy-3-methylglutaryl-CoA + 2 NADPH + 2 H(+) [RHEA:15989]
